Period circadian protein homolog 1 (Period protein homolog lin-42, lin-42, UniProt P91313)

Organism: Caenorhabditis elegans

Function
Transcriptional repressor which interacts with the promoter region of target genes (PubMed:25032706). Has a specific role in developmental timing where it regulates temporal expression of a number of miRNAs and mRNAs (PubMed:16300753, PubMed:25032706, PubMed:25319259). Controls temporal cell fate transition during embryonic and early larval development by restricting the expression of specific miRNAs, including let-7, miR-48, lin-4, miR-35 and miR-58 (PubMed:24699545, PubMed:25032706, PubMed:25319259). Restricts the accumulation of lin-29 in the hypodermis to the larval L4 stage, thus controlling terminal differentiation of seam cells (PubMed:10550049). Has a role in the miRNA-mediated specification of asymmetric gene expression patterns in gustatory neurons (PubMed:25032706). May also regulate genes involved in other biological processes including transport, small molecule metabolism, and growth (PubMed:25032706). Inhibits dauer formation, by antagonizing daf-12 (PubMed:20843862).

Regulation
[Period circadian protein homolog 1:Cryptochrome-1] activates (+) [Period circadian protein homolog 1:Phosphate]
[Casein kinase I isoform epsilon:Phosphate] activates (+) [Period circadian protein homolog 1:Phosphate]
[Period circadian protein homolog 1:Cryptochrome-1] inhibits (-) BMAL1/CLOCK complex